Organism: Drosophila melanogaster
Source: FlyCyc (gene list; steps from MetaCyc) (computationally predicted pathway/genome database)

Reactions in order:
1. a tRNAsec + L-serine + ATP => an L-seryl-[tRNAsec] + diphosphate + AMP (EC 6.1.1.11)
2. an L-seryl-[tRNAsec] + ATP => an O-phospho-L-seryl-[tRNASec] + ADP + H+ (EC 2.7.1.164)
3. H2O + selenide + ATP => selenophosphate + phosphate + AMP (EC 2.7.9.3)
4. an O-phospho-L-seryl-[tRNASec] + selenophosphate + H2O => an L-selenocysteinyl-[tRNAsec] + 2 phosphate (EC 2.9.1.2)
   follows step 2

Genes (4): SerRS-m, SerRS, Sps2, Sps1

Pathway name: selenocysteine biosynthesis II (archaea and eukaryotes)

Identifier: PWY-6281
Pathway class: L-selenocysteine Biosynthesis
Linked pathways: L-serine -> L-serine biosynthesis I
Expected taxonomic range: Eukaryota; Archaea
References: PMID 19279205, 1702199, 1939093, 8510147, 1834670, 2531290, 1839607, 2408012, 1396569, 2963963, 2524495, 1370545, 12110581, 2529478, 18252769, 7033244, 16508009, 19344749, 17916946, 17194211, 17346238, 3033637

Summary (from the reference record of this pathway):
General Background

Se0 is an essential trace element for many (but not all) organisms from all domains of life. For example among animals, mammals require selenium but some protists, such as Trypanosoma brucei, do not [PMID 19279205]. The green alga Chlamydomonas reinhardii contains selenoproteins, but land plants and yeast do not [PMID 12110581]. The best studied biological form of Se0 is the amino acid L-selenocysteine (sec). The compound display pages for Se0 and L-selenocysteine show links to enzymes in MetaCyc for which Se0 is functionally important. In addition, see EC 1.12.98.1, EC 1.12.98.3, EC 1.12.2.1 and EC 1.8.4.12. Se0 is also present in selenonucleosides that have been identified in bacterial tRNAs. Reviewed in [PMID 19344749].

In L-selenocysteine the thiol group of L-cysteine is replaced by a selenol group. L-selenocysteine is considered to be the 21st genetically encoded amino acid because it is co-translationally inserted into nacent polypeptide chains at an in-frame UGA nonsnense codon in the mRNA. This is done by a decoding mechanism that involves a selenocysteine insertion sequence (SECIS) element in the mRNA and coordinated interactions between RNA-protein complexes. A model for the role of these cytoplasmic and nuclear supramolecular complex interactions in L-selenocysteine biosynthesis has been proposed [PMID 16508009]. The function of L-selenocysteine in proteins remains to be completely defined, although its occurrence in the active site of some redox-active enzymes suggests a role in their catalytic mechanism. There are two known pathways for selenocysteine biosynthesis. One is found in bacteria (see pathway L-selenocysteine biosynthesis I (bacteria)) and the other is found in archaea and eukaryotes (this pathway), which has interesting phylogenetic implications. Reviewed in [PMID 19344749].

About This Pathway

The pathway shown here is found in some archaea and eukaryotes, the best studied organisms being certain methanogens, and mammals [PMID 17194211]. It is an indirect, tRNA-dependent pathway for amino acid biosynthesis in which the amino acid is synthesized on its tRNA. A non-cognate amino acid is first attached to the tRNA and is then converted to the cognate amino acid by tRNA-dependent modifying enzymes. Other examples of an indirect, tRNA-dependent amino acid biosynthetic pathway are L-asparagine biosynthesis III (tRNA-dependent) and glutaminyl-tRNAgln biosynthesis via transamidation (as compared with tRNA charging).

The difference between this pathway and the bacterial L-selenocysteine biosynthetic pathway ( L-selenocysteine biosynthesis I (bacteria)) is that in bacteria an L-seryl-[tRNAsec] is directly converted to an L-selenocysteinyl-[tRNAsec], whereas in archaea and eukaryotes an L-seryl-[tRNAsec] is first converted to an O-phospho-L-seryl-[tRNASec] by a kinase and the O-phosphoserine-containing product is transformed to L-selenocysteine by SepSecS. In both pathways, selenophosphate is the Se0 donor, synthesized from hydrogen selenide and ATP by selenophosphate synthetase (in [PMID 17346238]). Reviewed in [PMID 19344749, 18252769, 17916946].

In this pathway of L-selenocysteine biosynthesis on a tRNAsec, a tRNAsec is charged with L-serine. The seryl moiety of the an L-seryl-[tRNAsec] formed is phosphorylated by O-phosphoseryl-tRNAsec kinase to form an an O-phospho-L-seryl-[tRNASec] intermediate which is then modified to an L-selenocysteinyl-[tRNAsec] by O-phosphoseryl-tRNA:selenocysteinyl-tRNA synthase. Thus, the backbone for L-selenocysteine is L-serine. Although the pathway is identical in archaea and eukaryota, a difference between them in a tRNAsec identity elements for the phosphorylation reaction has been found. Reviewed in [PMID 18252769, 17916946].

The seryl-tRNA synthetase step in this pathway is shared among bacteria, archaea and eukaryota. However, this pathway then diverges from the bacterial pathway. In the bacterial L-selenocysteine biosynthetic pathway selenocysteine synthase converts an L-seryl-[tRNAsec] to an L-selenocysteinyl-[tRNAsec] and L-selenocysteine is incorporated into proteins using an RNA element that facilitates UGA recognition and the selenocysteine-specific elongation factor SelB (see pathway L-selenocysteine biosynthesis I (bacteria)). In this archaeal and eukaryotic pathway an L-seryl-[tRNAsec] is first converted to an O-phospho-L-seryl-[tRNASec] by O-phosphoseryl-tRNAsec kinase and the bound 3-phospho-L-serine is converted to L-selenocysteine by O-phosphoseryl-tRNA:selenocysteinyl-tRNA synthase using selenophosphate. Reviewed in [PMID 18252769, 17916946].
